Organism: Candidatus Fonsibacter ubiquis LSUCC0530, genome GCF_002688585.1 (Alphaproteobacteria); 1 of 5 orthologous groups of one pathway present.

- Apt, Adenine/guanine phosphoribosyltransferases (COG0503; EC 2.4.2.7): CR143_RS03465 (WP_099340445.1, 175 aa)
  AMP + diphosphate = 5-phospho-alpha-D-ribose 1-diphosphate + adenine
Not found in this genome: DeoD (COG0813), XapA (COG0005), HptA (COG0634), Hpt1 (COG2236)

Pathway or system: Purine salvage.
